Pathway: Lysine biosynthesis - Streptomyces albus
KEGG pathway sals00300
Organism: Streptomyces albus (Prokaryotes > Bacteria > Actinomycetota > Streptomyces)
Projected from a reference pathway through KEGG orthologs, so not all of it need apply to this organism.
Class: Metabolism > Amino acid metabolism

[Lysine biosynthesis, succinyl-DAP pathway, aspartate => lysine (module M00016, complete in this genome)]
1. L-Aspartate => 4-Phospho-L-aspartate. ATP + L-Aspartate <=> ADP + 4-Phospho-L-aspartate (R00480, EC 2.7.2.4). Catalysed by aspartate kinase: SLNWT_3112.
2. 4-Phospho-L-aspartate => L-Aspartate 4-semialdehyde. L-Aspartate 4-semialdehyde + Orthophosphate + NADP+ <=> 4-Phospho-L-aspartate + NADPH + H+ (R02291, EC 1.2.1.11). Catalysed by aspartate-semialdehyde dehydrogenase: SLNWT_3111, SLNWT_5233.
3. L-Aspartate 4-semialdehyde => (2S,4S)-4-Hydroxy-2,3,4,5-tetrahydrodipicolinate. L-Aspartate 4-semialdehyde + Pyruvate <=> (2S,4S)-4-Hydroxy-2,3,4,5-tetrahydrodipicolinate + H2O (R10147, EC 4.3.3.7). Catalysed by 4-hydroxy-tetrahydrodipicolinate synthase: SLNWT_1542, SLNWT_5352, SLNWT_5990.
4. (2S,4S)-4-Hydroxy-2,3,4,5-tetrahydrodipicolinate => 2,3,4,5-Tetrahydrodipicolinate. 2,3,4,5-Tetrahydrodipicolinate + NAD+ + H2O <=> (2S,4S)-4-Hydroxy-2,3,4,5-tetrahydrodipicolinate + NADH + H+ (R04198, EC 1.17.1.8). Catalysed by 4-hydroxy-tetrahydrodipicolinate reductase: SLNWT_1548. Alternatively: 2,3,4,5-Tetrahydrodipicolinate + NADP+ + H2O <=> (2S,4S)-4-Hydroxy-2,3,4,5-tetrahydrodipicolinate + NADPH + H+ (R04199, EC 1.17.1.8). Catalysed by 4-hydroxy-tetrahydrodipicolinate reductase: SLNWT_1548.
5. 2,3,4,5-Tetrahydrodipicolinate => N-Succinyl-2-L-amino-6-oxoheptanedioate. Succinyl-CoA + 2,3,4,5-Tetrahydrodipicolinate + H2O <=> CoA + N-Succinyl-2-L-amino-6-oxoheptanedioate (R04365, EC 2.3.1.117). Catalysed by 2,3,4,5-tetrahydropyridine-2,6-dicarboxylate N-succinyltransferase: SLNWT_5987.
6. N-Succinyl-2-L-amino-6-oxoheptanedioate <=> N-Succinyl-LL-2,6-diaminoheptanedioate. N-Succinyl-LL-2,6-diaminoheptanedioate + 2-Oxoglutarate <=> N-Succinyl-2-L-amino-6-oxoheptanedioate + L-Glutamate (R04475, EC 2.6.1.17). Catalysed by acetylornithine/N-succinyldiaminopimelate aminotransferase: SLNWT_3351, SLNWT_6344; N-succinyldiaminopimelate aminotransferase: SLNWT_0543, SLNWT_3151.
7. N-Succinyl-LL-2,6-diaminoheptanedioate => LL-2,6-Diaminoheptanedioate. N-Succinyl-LL-2,6-diaminoheptanedioate + H2O <=> Succinate + LL-2,6-Diaminoheptanedioate (R02734, EC 3.5.1.18). Catalysed by succinyl-diaminopimelate desuccinylase: SLNWT_2178.
8. LL-2,6-Diaminoheptanedioate <=> meso-2,6-Diaminoheptanedioate (R02735, EC 5.1.1.7). Catalysed by diaminopimelate epimerase: SLNWT_1488.
9. meso-2,6-Diaminoheptanedioate => L-Lysine. meso-2,6-Diaminoheptanedioate <=> L-Lysine + CO2 (R00451, EC 4.1.1.20). Catalysed by diaminopimelate decarboxylase: SLNWT_1946, SLNWT_2616, SLNWT_5589, SLNWT_7246.

[Further reactions]
  2-Oxoadipate <=> L-2-Aminoadipate. L-2-Aminoadipate + 2-Oxoglutarate <=> 2-Oxoadipate + L-Glutamate (R01939, EC 2.6.1.39). Catalysed by 2-aminoadipate transaminase: SLNWT_7007.
  meso-2,6-Diaminoheptanedioate => UDP-N-acetylmuramoyl-L-alanyl-gamma-D-glutamyl-meso-2,6-diaminopimelate. ATP + UDP-N-acetylmuramoyl-L-alanyl-D-glutamate + meso-2,6-Diaminoheptanedioate <=> ADP + Orthophosphate + UDP-N-acetylmuramoyl-L-alanyl-gamma-D-glutamyl-meso-2,6-diaminopimelate (R02788, EC 6.3.2.13). Catalysed by UDP-N-acetylmuramoyl-L-alanyl-D-glutamate--2,6-diaminopimelate ligase: SLNWT_5798.
  UDP-N-acetylmuramoyl-L-alanyl-gamma-D-glutamyl-meso-2,6-diaminopimelate => UDP-N-acetylmuramoyl-L-alanyl-D-glutamyl-6-carboxy-L-lysyl-D-alanyl-D-alanine. ATP + UDP-N-acetylmuramoyl-L-alanyl-gamma-D-glutamyl-meso-2,6-diaminopimelate + D-Alanyl-D-alanine <=> ADP + Orthophosphate + UDP-N-acetylmuramoyl-L-alanyl-D-glutamyl-6-carboxy-L-lysyl-D-alanyl-D-alanine (R04617, EC 6.3.2.10). Catalysed by UDP-N-acetylmuramoyl-tripeptide--D-alanyl-D-alanine ligase: SLNWT_5799.
  L-Homoserine <=> L-Aspartate 4-semialdehyde. L-Homoserine + NAD+ <=> L-Aspartate 4-semialdehyde + NADH + H+ (R01773, EC 1.1.1.3). Catalysed by homoserine dehydrogenase: SLNWT_1945.
  L-Homoserine <=> L-Aspartate 4-semialdehyde. L-Homoserine + NADP+ <=> L-Aspartate 4-semialdehyde + NADPH + H+ (R01775, EC 1.1.1.3). Catalysed by homoserine dehydrogenase: SLNWT_1945.

[Compounds on the reference map, across all species]
Acetyl-CoA; 2-Oxoglutarate; L-Lysine; L-Aspartate; L-Homoserine; 2-Oxoadipate; L-Aspartate 4-semialdehyde; N6-(L-1,3-Dicarboxypropyl)-L-lysine; LL-2,6-Diaminoheptanedioate; meso-2,6-Diaminoheptanedioate; L-2-Aminoadipate; (R)-2-Hydroxybutane-1,2,4-tricarboxylate; 4-Phospho-L-aspartate; L-2-Amino-6-oxoheptanedioate; 2,3,4,5-Tetrahydrodipicolinate; (Z)-But-1-ene-1,2,4-tricarboxylate; L-2-Aminoadipate 6-semialdehyde; N6-Acetyl-LL-2,6-diaminoheptanedioate; N-Succinyl-LL-2,6-diaminoheptanedioate; N-Succinyl-2-L-amino-6-oxoheptanedioate; UDP-N-acetylmuramoyl-L-alanyl-gamma-D-glutamyl-meso-2,6-diaminopimelate; UDP-N-acetylmuramoyl-L-alanyl-D-glutamyl-6-carboxy-L-lysyl-D-alanyl-D-alanine; alpha-Aminoadipoyl-S-acyl enzyme; N-Acetyl-L-2-amino-6-oxopimelate; L-2-Aminoadipate adenylate; Homoisocitrate; L-Pyrrolysine; LysW-gamma-L-alpha-aminoadipate; LysW-gamma-L-alpha-aminoadipyl 6-phosphate; LysW-gamma-L-alpha-aminoadipate 6-semialdehyde; LysW-gamma-L-lysine; (2S,4S)-4-Hydroxy-2,3,4,5-tetrahydrodipicolinate; (2R,3R)-3-Methylornithine; (2R,3R)-3-Methylornithinyl-N6-lysine; (2R,3R)-3-Methylglutamyl-5-semialdehyde-N6-lysine

[Modules complete in this genome]
  Lysine biosynthesis, succinyl-DAP pathway, aspartate => lysine (M00016)

[Related pathways]
  Glycolysis / Gluconeogenesis; Citrate cycle (TCA cycle); Alanine, aspartate and glutamate metabolism; Glycine, serine and threonine metabolism; Lysine degradation; Peptidoglycan biosynthesis; Pyruvate metabolism
